Glycerol degradation via glycerol kinase pathway in Verrucosispora sioxanthis

Class: Polyol metabolism. Proteins placed by automatic annotation (unreviewed entries).

Sub-pathway: sn-glycerol 3-phosphate from glycerol
Step 1 of 1: glycerol kinase (EC 2.7.1.30). Genes: glpK (ENC19_10145, A0A6M1L2V2)
  glycerol + ATP = sn-glycerol 3-phosphate + ADP + H(+) [RHEA:21644]
